UMP biosynthesis via salvage pathway in Bacteroides pyogenes

Class: Pyrimidine metabolism. Proteins placed by automatic annotation (unreviewed entries).

Sub-pathway: UMP from uridine
Step 1 of 1: uridine/cytidine kinase (EC 2.7.1.48). Genes: udk (FNJ60_04545, A0A5D3FVW7)
  uridine + ATP = UMP + ADP + H(+) [RHEA:16825]
  cytidine + ATP = CMP + ADP + H(+) [RHEA:24674]
